Organism: Beta vulgaris
Source: MapMan bin assignment (PLAZA 5.0)

Genes assigned to this bin (1):
- EL10Ac1g00917

MapMan bin: RNA processing > mRNA silencing > miRNA pathway > miRNA uridylation and cytidylation > uridylyltransferase (URT1)
Identifier: 16.9.2.9.2
Parent bin: RNA processing > mRNA silencing > miRNA pathway > miRNA uridylation and cytidylation
